A KEGG organism pathway
Organism: Staphylococcus taiwanensis (Prokaryotes > Bacteria > Bacilli > Staphylococcus)
Projected from a reference pathway through KEGG orthologs, so not all of it need apply to this organism.

Genes
- HYI43_06355: 5-formyltetrahydrofolate cyclo-ligase [K01934; EC 6.3.3.2]
- HYI43_06890: dihydrofolate reductase [K00287; EC 1.5.1.3]
- HYI43_04385: serine hydroxymethyltransferase [K00600; EC 2.1.2.1]
- HYI43_06885: thymidylate synthase [K00560; EC 2.1.1.45]

Name of this pathway: Folate transport and metabolism - Staphylococcus taiwanensis
KEGG pathway stas04981
Class: Organismal Systems > Digestive system
